RNA processing > organelle machinery > pre-mRNA splicing > mitochondrial RNA splicing > group-II intron splicing > RNA helicase (PMH)
Sequoiadendron giganteum, MapMan bin assignment (PLAZA 5.0)

Identifier: 16.11.4.2.1.4
Parent bin: RNA processing > organelle machinery > pre-mRNA splicing > mitochondrial RNA splicing > group-II intron splicing

Genes assigned to this bin (1):
- SEGI_27831
